L-arginine biosynthesis in Actinosynnema mirum DSM 43827

Class: Amino-acid biosynthesis. Proteins placed by automatic annotation (unreviewed entries).

Sub-pathway: N(2)-acetyl-L-ornithine from L-glutamate
Step 1 of 4: amino-acid N-acetyltransferase (EC 2.3.1.1); glutamate N-acetyltransferase (EC 2.3.1.35). Genes: argJ (Amir_5455, C6WA85)
  L-glutamate + acetyl-CoA = N-acetyl-L-glutamate + CoA + H(+) [RHEA:24292]
  N(2)-acetyl-L-ornithine + L-glutamate = N-acetyl-L-glutamate + L-ornithine [RHEA:15349]
Step 2 of 4: acetylglutamate kinase (EC 2.7.2.8). Genes: argB (Amir_5454, C6WA84)
  N-acetyl-L-glutamate + ATP = N-acetyl-L-glutamyl 5-phosphate + ADP [RHEA:14629]
Step 3 of 4: N-acetyl-gamma-glutamyl-phosphate reductase (EC 1.2.1.38). Genes: argC (Amir_5456, C6WA86)
  N-acetyl-L-glutamate 5-semialdehyde + phosphate + NADP(+) = N-acetyl-L-glutamyl 5-phosphate + NADPH + H(+) [RHEA:21588]
Step 4 of 4: acetylornithine transaminase (EC 2.6.1.11). Genes: argD (Amir_5453, C6WA83)
  N(2)-acetyl-L-ornithine + 2-oxoglutarate = N-acetyl-L-glutamate 5-semialdehyde + L-glutamate [RHEA:18049]

Sub-pathway: carbamoyl phosphate from bicarbonate
Step 1 of 1: carbamoyl-phosphate synthase (glutamine-hydrolyzing) (EC 6.3.5.5). Genes: carA (Amir_5242, C6W8Z1)
  hydrogencarbonate + L-glutamine + 2 ATP + H2O = carbamoyl phosphate + L-glutamate + 2 ADP + phosphate + 2 H(+) [RHEA:18633]
  L-glutamine + H2O = L-glutamate + NH4(+) [RHEA:15889]
Step 1 of 1: carbamoyl-phosphate synthase (glutamine-hydrolyzing) (EC 6.3.5.5); carbamoyl-phosphate synthase (ammonia) (EC 6.3.4.16). Genes: carB (Amir_5241, C6W8Z0)
  hydrogencarbonate + L-glutamine + 2 ATP + H2O = carbamoyl phosphate + L-glutamate + 2 ADP + phosphate + 2 H(+) [RHEA:18633]
  hydrogencarbonate + NH4(+) + 2 ATP = carbamoyl phosphate + 2 ADP + phosphate + 2 H(+) [RHEA:18029]

Sub-pathway: L-arginine from L-ornithine and carbamoyl phosphate
Step 2 of 3: argininosuccinate synthase (EC 6.3.4.5). Genes: argG (Amir_2046, C6WGS4)
  L-citrulline + L-aspartate + ATP = 2-(N(omega)-L-arginino)succinate + AMP + diphosphate + H(+) [RHEA:10932]
Step 3 of 3: argininosuccinate lyase (EC 4.3.2.1). Genes: argH (Amir_5449, C6WA79)
  2-(N(omega)-L-arginino)succinate = fumarate + L-arginine [RHEA:24020]

Not placed at a step:
Other members. Genes: Amir_5450 (C6WA80), argR (Amir_5451, C6WA81), Amir_4501 (C6WLF2)
